# Burkholderia pseudomallei BGR

Carbohydrate-active enzymes of this genome, by CAZy family (locus or protein name [GenBank protein]).
Taxonomy ID: 28450
Lineage: cellular organisms; Bacteria; Pseudomonadati; Pseudomonadota; Betaproteobacteria; Burkholderiales; Burkholderiaceae; Burkholderia; pseudomallei group
Glycoside Hydrolases (GH) in 39 proteins; GlycosylTransferases (GT) in 73 proteins; Carbohydrate Esterases (CE) in 5 proteins; Auxiliary Activitys (AA) in 5 proteins; Carbohydrate-Binding Modules (CBM) in 13 proteins

GH2 (1): DP60_690 [AIP13437.1]
GH3 (3): DP60_3398 [AIP13494.1]; DP60_2346 [AIP12674.1]; DP60_4405 [AIP15821.1]
GH8 (1): DP60_4329 [AIP17876.1]
GH13 (2): DP60_3469 (TreY) [AIP12613.1]; DP60_3464 (TreS) [AIP13106.1]
GH15 (1): DP60_228 [AIP14417.1]
GH15+CBM20 (1): DP60_5289 (CgA) [AIP15782.1]
GH18+CBM5+CBM5 (1): DP60_3138 [AIP13912.1]
GH20 (1): DP60_771 (ChB) [AIP12483.1]
GH23 (3): DP60_2145 [AIP13367.1]; DP60_1015 [AIP13760.1]; DP60_4270 [AIP17649.1]
GH23+CBM50+CBM50 (1): DP60_3592 [AIP14831.1]
GH24 (2): DP60_3501 [AIP12203.1]; DP60_2563 [AIP15485.1]
GH32 (1): DP60_5724 [AIP16267.1]
GH36 (1): DP60_4842 (fragment) [AIP16978.1]
GH37 (1): DP60_5858 [AIP17287.1]
GH39 (2): DP60_3339 [AIP13535.1]; DP60_4743 [AIP17459.1]
GH68 (1): DP60_5725 (LsdA) [AIP17630.1]
GH73 (1): DP60_999 (FlgJ) [AIP14838.1]
GH77 (1): DP60_3468 (MalQ) [AIP13999.1]
GH79 (1): DP60_3459 [AIP14742.1]
GH87 (1): DP60_119 [AIP13086.1]
GH92 (1): DP60_5304 [AIP16640.1]
GH102 (1): DP60_1712 [AIP12747.1]
GH103 (1): DP60_2259 (MltB) [AIP13744.1]
GH176 (1): DP60_5821 [AIP16688.1]
GHnc (3): DP60_1472 [AIP14545.1]; DP60_1269 (RlpA) [AIP14636.1]; DP60_2810 [AIP12813.1]
GHnc+GH13 (1): DP60_3463 [AIP14819.1]
GT1 (2): DP60_4090 [AIP17570.1]; DP60_5717 [AIP16324.1]
GT2 (20): DP60_5720 [AIP17208.1]; DP60_4086 (RhlC) (fragment) [AIP16916.1]; DP60_4960 [AIP17735.1]; DP60_4589 [AIP17900.1]; DP60_5607 [AIP17211.1]; DP60_2106 [AIP15333.1]; DP60_5035 [AIP16962.1]; DP60_5603 [AIP16369.1]; DP60_2099 [AIP13831.1]; DP60_4782 [AIP17076.1]; DP60_210 [AIP14456.1]; DP60_2097 [AIP15198.1]; DP60_2847 (ArnC) [AIP13485.1]; DP60_5923 [AIP16914.1]; DP60_4324 (BcsA) [AIP17128.1]; DP60_2613 [AIP13717.1]; DP60_5030 [AIP16310.1]; DP60_4944 [AIP17277.1]; DP60_2096 [AIP15213.1]; DP60_4087 (fragment) [AIP16941.1]
GT2+GT2 (1): DP60_2098 [AIP14311.1]
GT4 (17): DP60_5026 [AIP15866.1]; DP60_1962 (fragment) [AIP13243.1]; DP60_2819 [AIP13653.1]; DP60_4586 [AIP16130.1]; DP60_1998 [AIP13187.1]; DP60_1968 (fragment) [AIP15148.1]; DP60_2365 [AIP13972.1]; DP60_215 [AIP14201.1]; DP60_162 [AIP15298.1]; DP60_5033 [AIP16560.1]; DP60_2105 [AIP15022.1]; DP60_681 [AIP12645.1]; DP60_697 [AIP11998.1]; DP60_4585 [AIP17802.1]; DP60_212 [AIP12119.1]; DP60_1305 [AIP12671.1]; DP60_694 [AIP15141.1]
GT4+GT4 (1): DP60_4434 [AIP16533.1]
GT9 (7): DP60_2109 (RfaC) [AIP13192.1]; DP60_5037 [AIP17276.1]; DP60_5034 [AIP16648.1]; DP60_2185 (RfaC) [AIP14079.1]; DP60_214 [AIP12105.1]; DP60_537 (RfaF) [AIP14925.1]; DP60_211 (fragment) [AIP14724.1]
GT19 (1): DP60_2690 (LpxB) [AIP13479.1]
GT20 (2): DP60_2363 (OtsA) [AIP13042.1]; DP60_291 (OtsA) [AIP15228.1]
GT21 (2): DP60_984 [AIP12259.1]; DP60_2375 [AIP14374.1]
GT28 (1): DP60_1738 (MurG) [AIP12907.1]
GT30 (1): DP60_2111 [AIP15182.1]
GT41 (1): DP60_1315 [AIP13037.1]
GT51 (6): DP60_5386 [AIP15619.1]; DP60_1791 (MtgA) [AIP12632.1]; DP60_2740 [AIP14719.1]; DP60_5088 [AIP17833.1]; DP60_1166 [AIP13594.1]; DP60_6012 (PbpC) [AIP17365.1]
GT60 (1): DP60_5250 [AIP16070.1]
GT83 (1): DP60_2850 [AIP11985.1]
GT104 (1): DP60_2349 [AIP13823.1]
GT107+GT107 (1): DP60_1961 (fragment) [AIP12058.1]
GT112 (1): DP60_4236 (TibC) [AIP16044.1]
GT119 (2): DP60_1737 (FtsW) [AIP12242.1]; DP60_1097 (MrdB) [AIP13537.1]
GT121 (1): DP60_213 [AIP13547.1]
GTnc (3): DP60_1997 [AIP12794.1]; DP60_4588 [AIP17590.1]; DP60_5605 (probable fragment) [AIP15700.1]
CE4 (1): DP60_2725 [AIP14780.1]
CE9 (1): DP60_775 (NagA) [AIP15159.1]
CE11 (2): DP60_1745 (LpxC) [AIP13520.1]; DP60_1983 [AIP12172.1]
AA5+CE3 (1): DP60_3081 [AIP12605.1]
AA10 (2): DP60_5672 [AIP16662.1]; DP60_1333 [AIP14846.1]
CBM13+CBM13+AA5 (2): DP60_4397 [AIP17500.1]; DP60_3446 (fragment) [AIP15365.1]
CBM48+GH13 (3): DP60_3466 (GlgX) [AIP13939.1]; DP60_3467 (TreZ) [AIP12065.1]; DP60_3465 (GlgB) [AIP15461.1]
CBM50 (5): DP60_4501 [AIP17366.1]; DP60_3483 [AIP13694.1]; DP60_2881 [AIP12178.1]; DP60_3706 [AIP16564.1]; DP60_2824 [AIP15053.1]